EMBL GEMs Ferrimonas marina DSM 16917: Valine, leucine, and isoleucine metabolism
Organism: Ferrimonas marina DSM 16917
20 reactions and 18 genes.
The model file names no subsystems; reactions are grouped by the subsystem or pathway that their identifiers have in BiGG, VMH, KEGG or MetaCyc, so a group may be only a fragment of its pathway.

reaction | equation | compartment | EC | gene rule | PMID
3-hydroxyisobutyryl-CoA hydrolase | H2O + (S)-3-Hydroxyisobutyryl-CoA → CoA + H+ + 3-Hydroxy-2-methylpropanoate | cytosol | 3.1.2.4 | WP_067661004.1 | -
3-hydroxyisobutyrate dehydrogenase | NAD+ + 3-Hydroxy-2-methylpropanoate → H+ + NADH + (S)-Methylmalonate semialdehyde | cytosol | 1.1.1.35 | WP_067656909.1 | -
Acetolactate synthase | H+ + 2 Pyruvate → (S)-2-Acetolactate + CO2 | cytosol | 2.2.1.6 | (WP_067654254.1 and WP_067654256.1) or (WP_067659500.1 and WP_067659675.1) | -
Ketol-acid reductoisomerase (2,3-dihydroxy-3-methylbutanoate) | (R)-2,3-Dihydroxy-3-methylbutanoate + NADP+ ⇌ (S)-2-Acetolactate + H+ + NADPH | cytosol | 1.1.1.86 | WP_067661481.1 | -
Acyl CoA dehydrogenase  isobutyryl CoA | O2 + 2 Isobutyryl-CoA → 2 H2O + 2 2-Methylprop-2-enoyl-CoA | cytosol | 1.3.99.2 | - | -
Dihydroxy-acid dehydratase (2,3-dihydroxy-3-methylbutanoate) | (R)-2,3-Dihydroxy-3-methylbutanoate → 3-Methyl-2-oxobutanoate + H2O | cytosol | 4.2.1.9 | WP_067659495.1 or WP_067664414.1 | -
2-isopropylmalate synthase | 3-Methyl-2-oxobutanoate + Acetyl-CoA + H2O → 3-Carboxy-3-hydroxy-4-methylpentanoate + CoA + H+ | cytosol | 2.3.3.13 | WP_067659737.1 | -
2-isopropylmalate hydratase | 2-Isopropylmaleate + H2O ⇌ 3-Carboxy-3-hydroxy-4-methylpentanoate | cytosol | 4.2.1.33 | WP_067659727.1 and WP_067659730.1 | -
Valine dehydrogenase | H2O + NAD+ + L-Valine ⇌ 3-Methyl-2-oxobutanoate + H+ + NADH + Ammonium | cytosol | 1.4.1.23, 1.4.1.9 | WP_067654349.1 | -
Valine transaminase | 2-Oxoglutarate + L-Valine ⇌ 3-Methyl-2-oxobutanoate + L-Glutamate | cytosol | 2.6.1.6 | WP_067659497.1 | -
Isoleucine transaminase | 2-Oxoglutarate + L-Isoleucine ⇌ (S)-3-Methyl-2-oxopentanoate + L-Glutamate | cytosol | 2.6.1.42 | WP_067659497.1 | -
Leucine transaminase (irreversible) | 4-Methyl-2-oxopentanoate + L-Glutamate → 2-Oxoglutarate + L-Leucine | cytosol | 2.6.1.67 | WP_067659497.1 | -
L leucine dehydrogenase | H2O + L-Leucine + NAD+ ⇌ 4-Methyl-2-oxopentanoate + H+ + NADH + Ammonium | cytosol | 1.4.1.9 | WP_067654349.1 | -
3-isopropylmalate dehydrogenase | 3-Carboxy-2-hydroxy-4-methylpentanoate + NAD+ → 3-Carboxy-4-methyl-2-oxopentanoate + H+ + NADH | cytosol | 1.1.1.85 | WP_067659733.1 | -
2-Oxo-4-methyl-3-carboxypentanoate decarboxylation | 3-Carboxy-4-methyl-2-oxopentanoate + H+ → 4-Methyl-2-oxopentanoate + CO2 | cytosol | 1.1.1.85 | WP_067659733.1 (can also be spontaneous) | -
3-isopropylmalate dehydratase | 3-Carboxy-2-hydroxy-4-methylpentanoate ⇌ 2-Isopropylmaleate + H2O | cytosol | 4.2.1.33 | WP_067659727.1 and WP_067659730.1 | -
L-threonine deaminase | L-Threonine → 2-Oxobutanoate + Ammonium | cytosol | 4.3.1.19 | WP_067659492.1 or WP_067664558.1 or WP_067665388.1 | -
2-aceto-2-hydroxybutanoate synthase | 2-Oxobutanoate + H+ + Pyruvate → (S)-2-Aceto-2-hydroxybutanoate + CO2 | cytosol | 2.2.1.6 | (WP_067654254.1 and WP_067654256.1) or (WP_067659500.1 and WP_067659675.1) | -
Ketol-acid reductoisomerase (2-Acetolactate) | (S)-2-Aceto-2-hydroxybutanoate + H+ + NADPH ⇌ (R)-2,3-Dihydroxy-3-methylpentanoate + NADP+ | cytosol | 1.1.1.86 | WP_067661481.1 | -
Dihydroxy-acid dehydratase (2,3-dihydroxy-3-methylpentanoate) | (R)-2,3-Dihydroxy-3-methylpentanoate → (S)-3-Methyl-2-oxopentanoate + H2O | cytosol | 4.2.1.9 | WP_067659495.1 or WP_067664414.1 | -